EMBL GEMs Bartonella grahamii as4aup, a genome-scale metabolic model of Bartonella grahamii as4aup: subsystems with one or two reactions
The model file names no subsystems; reactions are grouped by the subsystem or pathway that their identifiers have in BiGG, VMH, KEGG or MetaCyc, so a group may be only a fragment of its pathway.

- DAMP + DATP ⇌ 2 DADP in the cytosol. Adenylate kinase (d form), encoded by WP_015856570.1.
Subsystem: Nucleotides

- 5-amino-1-(5-phospho-D-ribosyl)imidazole + H2O → 4-Amino-5-hydroxymethyl-2-methylpyrimidine + Glycolaldehyde + 0.5 O2 + Phosphate in the cytosol. 4 amino 5 hydroxymethyl 2 methylpyrimidine synthetase, encoded by WP_012754919.1.
Subsystem: Coenzymes and prosthetic groups

- 5-amino-1-(5-phospho-D-ribosyl)imidazole + ATP + CO2 + H2O → 5-amino-1-(5-phospho-D-ribosyl)imidazole-4-carboxylate + ADP + 2 H+ + Phosphate in the cytosol. Phosphoribosylaminoimidazole carboxylase  ATP dependent, encoded by WP_015856858.1 and WP_015856859.1.
Subsystem: Purine metabolism (De novo)

- 5-amino-1-(5-phospho-D-ribosyl)imidazole + CO2 ⇌ 5-amino-1-(5-phospho-D-ribosyl)imidazole-4-carboxylate + H+ in the cytosol. Phosphoribosylaminoimidazole carboxylase (EC 4.1.1.21), encoded by WP_015856858.1 and WP_015856859.1.
Subsystem: IMP Biosynthesis

- NAD+ + Dihydrolipoamide → H+ + NADH + Lipoamide in the cytosol. Pyruvate dehydrogenase (dihydrolipoamide dehydrogenase) reversible (EC 1.8.1.4), encoded by WP_015857101.1.
- 2-Oxoglutarate + H+ + Lipoamide ⇌ CO2 + S Succinyldihydrolipoamide in the cytosol. Oxoglutarate dehydrogenase (lipoamide) (EC 1.2.4.2), encoded by WP_015857103.1.
Subsystem: TCA cycle

- CoA + 4 H+ + O-Succinylbenzoyl-CoA ⇌ Succinyl-CoA + Benzoyl-CoA in the cytosol. Benzoylsuccinyl-CoA thiolase, no gene assigned.
- 4 H+ + Succinyl-CoA + Benzoate ⇌ Succinate + Benzoyl-CoA in the cytosol. Succinyl:benzoate CoA transferase, no gene assigned.
Subsystem: Aromatic Compound degradation

- Phosphate + Cellobiose ⇌ D-Glucose 1-phosphate + D-Glucose in the cytosol. Cellobiose phosphorylase (EC 2.4.1.20), encoded by WP_012754505.1.
Subsystem: Cellulose Metabolism

- CTP + H+ + H2O → Ammonium + UTP in the cytosol. DCTP deaminase (EC 3.5.4.13), encoded by WP_012754679.1.
Subsystem: Pyrimidine metabolism

- ATP + Deoxyguanosine → ADP + DGMP + H+ in the cytosol. Deoxyguanosine kinase (EC 2.7.1.113, 2.7.1.145, 2.7.1.74), no gene assigned.
- Guanosine + H2O → Guanine + D-Ribose in the cytosol. Gnnuc (EC 3.2.2.8), no gene assigned.
Subsystem: Purine metabolism

- GTP + 3 H2O → Formate + 2 H+ + Diphosphate + 2 5 Diamino 6 hydroxy 4 5 phosphoribosylamino pyrimidine in the cytosol. GTP cyclohydrolase II, encoded by WP_012754820.1.
- H+ + H2O + 2 5 Diamino 6 hydroxy 4 5 phosphoribosylamino pyrimidine → 5-Amino-6-(5'-phosphoribosylamino)uracil + Ammonium in the cytosol. Diaminohydroxyphosphoribosylaminopyrimidine deaminase, encoded by WP_015856455.1.
Subsystem: Riboflavin metabolism

- O2 + Flavin mononucleotide reduced + Sulfoacetate → FMN + Glyoxylate + H+ + H2O + Sulfite in the cytosol. FMN dependent monooxygenase  sulfoacetate, no gene assigned.
Subsystem: Phosphate and sulfur

- 2 Fe3+ [extracellular space] + Ubiquinol [cytosol] → 2 Fe2+ [extracellular space] + 2 H+ [extracellular space] + Ubiquinone [cytosol]. Quinon:iron(III) oxidoreductase, no gene assigned.
Subsystem: Energy Metabolism

- FMN + H+ + NADPH → NADP+ + Flavin mononucleotide reduced in the cytosol. FMN reductase  NADPH dependent, encoded by WP_012755032.1.
Subsystem: Membrane bioenergetics

- Glycine + H+ + Lipoylprotein → CO2 + S Aminomethyldihydrolipoylprotein in the cytosol. Glycine-cleavage complex (EC 1.4.4.2), encoded by WP_015856759.1.
Subsystem: Glycine, serine and threonine metabolism

- 5,6,7,8-Tetrahydrofolate + S Aminomethyldihydrolipoylprotein → 5,10-Methylenetetrahydrofolate + Ammonium + Dihydrolipolprotein in the cytosol. Glycine cleavage complex (EC 2.1.2.10), no gene assigned.
Subsystem: One carbon pool by folate

- ATP + (R)-Glycerate → 3-Phospho-D-glycerate + ADP + H+ in the cytosol. Glycerate kinase (EC 2.7.1.31), no gene assigned.
Subsystem: Glyoxylate Metabolism

- H2O + (R)-S-Lactoylglutathione → Reduced glutathione + H+ + D-Lactate in the cytosol. Hydroxyacylglutathione hydrolase (EC 3.1.2.6), encoded by WP_012754896.1 or WP_015857113.1.
- Dihydroxyacetone phosphate → Methylglyoxal + Phosphate in the cytosol. Methylglyoxal synthase (EC 4.2.3.3), spontaneous (no gene).
Subsystem: Methylglyoxal Metabolism

- (R)-S-Lactoylglutathione ⇌ Reduced glutathione + Methylglyoxal in the cytosol. Glyoxalase I; Ni-dependent (EC 4.4.1.5), no gene assigned.
Subsystem: Calvin cycle/Pentose phosphate pathway

- Reduced glutathione + H2O → Cys-Gly + L-Glutamate in the cytosol. Glutathione hydralase (periplasmic) (EC 3.4.19, 3.4.19.13), no gene assigned.
Subsystem: Glutathione metabolism

- CO2 + H2O ⇌ H+ + Bicarbonate in the cytosol. HCO3 equilibration reaction (EC 4.2.1.1), encoded by WP_015857059.1 (can also be spontaneous).
Subsystem: Butanoate metabolism

- Hydroxymethylglutaryl CoA → Acetoacetate + Acetyl-CoA in the cytosol. Hydroxymethylglutaryl-CoA lyase (EC 4.1.3.4), no gene assigned.
Subsystem: Terpenoid backbone biosynthesis

- Isocitrate + NAD+ ⇌ 2-Oxoglutarate + CO2 + NADH in the cytosol. Isocitrate dehydrogenase (NAD) (EC 1.1.1.41), encoded by WP_015856813.1.
Subsystem: Citrate cycle (TCA cycle)

- ATP + 2-Inosose → ADP + Dihydroxyacetone phosphate + 2 H+ + Malonate semialdehyde in the cytosol. Inositol catabolic reactions  lumped, no gene assigned.
- 2-Methylcitrate ⇌ Methylisocitrate in the cytosol. Methyl cis aconitase, no gene assigned.
Subsystem: Carbohydrates and related molecules

- H2O + 4-Imidazolone-5-propanoate → N-Formimidoyl-L-glutamate in the cytosol. Imidazolonepropionase (EC 3.5.2, 3.5.2.7), no gene assigned.
- Carbamoyl phosphate + L Ornithine ⇌ L-Citrulline + H+ + Phosphate in the cytosol. Ornithine carbamoyltransferase (EC 2.1.3.3), encoded by WP_012754529.1.
Subsystem: Amino acids and related molecules

- Potassium [cytosol] + H+ [extracellular space] → H+ [cytosol] + Potassium [extracellular space]. Potassium transport out via proton antiport, encoded by WP_015857093.1 or WP_015857095.1 or WP_015857097.1.
Subsystem: Channel-type facilitator

- D-Glucose 6-phosphate → 1D-myo-Inositol 1-phosphate in the cytosol. Myo Inositol 1 phosphate synthase (EC 5.5.1.4), no gene assigned.
Subsystem: Inositol phosphate metabolism

- CoA + Malonate semialdehyde + NAD+ → Acetyl-CoA + CO2 + NADH in the cytosol. Methylmalonate-semialdehyde dehydrogenase (malonic semialdehyde) (EC 1.2.1.27), no gene assigned.
Subsystem: Inositol Metabolism

- H+ + 5,10-Methylenetetrahydrofolate + 2 NADH + Ferredoxin (oxidized form 4:2) ⇌ 5-Methyltetrahydrofolate + 2 NAD+ + Ferredoxin (reduced form 4:2) in the cytosol. 5,10-methylenetetrahydrofolate reductase (Ferredoxin) Electron bifurcating, no gene assigned.
Subsystem: Wood Ljungadhl Pathway

- ATP + Deamino-NAD+ + L-Glutamine + H2O → AMP + L-Glutamate + H+ + NAD+ + Diphosphate in the cytosol. Nicotinate-mononucleotide adenylyltransferase (EC 6.3.5.1), encoded by WP_081429757.1.
- Phosphate + N Ribosylnicotinamide C11H15N2O5 ⇌ H+ + Nicotinamide + Alpha-D-Ribose 1-phosphate in the cytosol. Purine nucleoside phosphorylase (EC 2.4.2.1), no gene assigned.
Subsystem: NAD Metabolism

- H+ + Nicotinate + 5-Phospho-alpha-D-ribose 1-diphosphate → Nicotinate D-ribonucleotide + Diphosphate in the cytosol. NAPRTase (EC 2.4.2.11), encoded by WP_012754506.1.
Subsystem: Nicotinate and nicotinamide metabolism

- ATP + H2O → ADP + H+ + Phosphate in the cytosol. Nucleoside-triphosphatase (ATP) (EC 3.6.4.9), encoded by WP_012754489.1 or WP_015856936.1.
- ATP + H2O → ADP + H+ + Phosphate in the cytosol. ATP maintenance requirement (EC 3.6.1.15, 3.6.1.3, 3.6.1.5), spontaneous (no gene).
Subsystem: Biomass and maintenance functions

- Chorismate + Ammonium → 4-amino-4-deoxychorismate + H2O in the cytosol. PABB (EC 2.6.1.85), no gene assigned.
Subsystem: Folate biosynthesis

- ATP + Diphosphate → ADP + Inorganic triphosphate in the cytosol. Polyphosphate kinase, encoded by WP_015856501.1.
Subsystem: Respiration

- D-4'-Phosphopantothenate + ATP + L-Cysteine → N-((R)-4-Phosphopantothenoyl)-L-cysteine + AMP + H+ + Diphosphate in the cytosol. 4'-Phosphopantothenate:L-cysteine ligase (EC 6.3.2.5), encoded by WP_012754466.1.
Subsystem: CoA Biosynthesis

- ATP + N2-Formyl-N1-(5-phospho-D-ribosyl)glycinamide + L-Glutamine + H2O → ADP + 2-(Formamido)-N1-(5-phospho-D-ribosyl)acetamidine + L-Glutamate + 2 H+ + Phosphate in the cytosol. Phosphoribosylformylglycinamidine synthase (EC 6.3.5.3), encoded by WP_015856492.1 and WP_015856493.1 and WP_015856494.1.
Subsystem: Nucleotides and nucleic acids

- NAD+ + D-Sorbitol → D-Fructose + H+ + NADH in the cytosol. D sorbitol dehydrogenase  D fructose producing (EC 1.1.1.15), encoded by WP_015856467.1.
Subsystem: Fructose and mannose metabolism

- H+ [extracellular space] + D-Sorbitol [extracellular space] → H+ [cytosol] + D-Sorbitol [cytosol]. D sorbitol transport in via proton symport, no gene assigned.
Subsystem: Secondary transporters

- Glyoxylate + L-Serine ⇌ Glycine + Hydroxypyruvate in the cytosol. Serine-glyoxilate aminotransferase (EC 2.6.1.45), no gene assigned.
Subsystem: Glyoxylate and dicarboxylate metabolism

- Hydrogen peroxide + Reduced thioredoxin → 2 H2O + Oxidized thioredoxin in the cytosol. Hydrogen peroxide reductase (thioredoxin) (EC 1.11.1.16), encoded by WP_012754458.1 and WP_049757456.1.
Subsystem: Cofactor and Prosthetic Group Metabolism

- ATP [cytosol] + H2O [cytosol] + L-Threonine [extracellular space] → ADP [cytosol] + H+ [cytosol] + Phosphate [cytosol] + L-Threonine [cytosol]. L-threonine transport via ABC system, encoded by WP_015856415.1 and WP_015856416.1 and WP_015856417.1 and WP_015856418.1 and WP_015856419.1.
Subsystem: ATP-driven transport